L-arginine biosynthesis in Actinoplanes regularis

Class: Amino-acid biosynthesis. Proteins placed by automatic annotation (unreviewed entries).

Sub-pathway: N(2)-acetyl-L-ornithine from L-glutamate
Step 1 of 4: amino-acid N-acetyltransferase (EC 2.3.1.1); glutamate N-acetyltransferase (EC 2.3.1.35). Genes: argJ (SAMN06264365_11552, A0A239E7Y6)
  L-glutamate + acetyl-CoA = N-acetyl-L-glutamate + CoA + H(+) [RHEA:24292]
  N(2)-acetyl-L-ornithine + L-glutamate = N-acetyl-L-glutamate + L-ornithine [RHEA:15349]
Step 2 of 4: acetylglutamate kinase (EC 2.7.2.8). Genes: argB (SAMN06264365_11551, A0A239E8K2)
  N-acetyl-L-glutamate + ATP = N-acetyl-L-glutamyl 5-phosphate + ADP [RHEA:14629]
Step 3 of 4: N-acetyl-gamma-glutamyl-phosphate reductase (EC 1.2.1.38). Genes: argC (SAMN06264365_11553, A0A239EAC5)
  N-acetyl-L-glutamate 5-semialdehyde + phosphate + NADP(+) = N-acetyl-L-glutamyl 5-phosphate + NADPH + H(+) [RHEA:21588]
Step 4 of 4: acetylornithine transaminase (EC 2.6.1.11). Genes: argD (SAMN06264365_11550, A0A239E8J1)
  N(2)-acetyl-L-ornithine + 2-oxoglutarate = N-acetyl-L-glutamate 5-semialdehyde + L-glutamate [RHEA:18049]

Sub-pathway: carbamoyl phosphate from bicarbonate
Step 1 of 1: carbamoyl-phosphate synthase (glutamine-hydrolyzing) (EC 6.3.5.5). Genes: carA (SAMN06264365_115102, A0A239ECD6)
  hydrogencarbonate + L-glutamine + 2 ATP + H2O = carbamoyl phosphate + L-glutamate + 2 ADP + phosphate + 2 H(+) [RHEA:18633]
  L-glutamine + H2O = L-glutamate + NH4(+) [RHEA:15889]
Step 1 of 1: carbamoyl-phosphate synthase (glutamine-hydrolyzing) (EC 6.3.5.5); carbamoyl-phosphate synthase (ammonia) (EC 6.3.4.16). Genes: carB (SAMN06264365_115101, A0A239EDQ1)
  hydrogencarbonate + L-glutamine + 2 ATP + H2O = carbamoyl phosphate + L-glutamate + 2 ADP + phosphate + 2 H(+) [RHEA:18633]
  hydrogencarbonate + NH4(+) + 2 ATP = carbamoyl phosphate + 2 ADP + phosphate + 2 H(+) [RHEA:18029]

Sub-pathway: L-arginine from L-ornithine and carbamoyl phosphate
Step 2 of 3: argininosuccinate synthase (EC 6.3.4.5). Genes: argG (SAMN06264365_1245, A0A239HAP2)
  L-citrulline + L-aspartate + ATP = 2-(N(omega)-L-arginino)succinate + AMP + diphosphate + H(+) [RHEA:10932]
Step 3 of 3: argininosuccinate lyase (EC 4.3.2.1). Genes: argH (SAMN06264365_11544, A0A239E9S3)
  2-(N(omega)-L-arginino)succinate = fumarate + L-arginine [RHEA:24020]

Not placed at a step:
Other members. Genes: SAMN06264365_11546 (A0A239E9X3), argR (SAMN06264365_11548, A0A239E9Z5)
